EMBL GEMs Lactobacillus oryzae JCM 18671 SG293: Glycine and Serine Metabolism
Organism: Lactobacillus oryzae JCM 18671 SG293
7 reactions and 7 genes.
The model file names no subsystems; reactions are grouped by the subsystem or pathway that their identifiers have in BiGG, VMH, KEGG or MetaCyc, so a group may be only a fragment of its pathway.

- NADP+ + D-Serine ⇌ 2-Aminomalonate semialdehyde + H+ + NADPH in the cytosol. D-serine dehydrogenase, encoded by WP_034528530.1.
- NADP+ + L-Serine ⇌ 2-Aminomalonate semialdehyde + H+ + NADPH in the cytosol. L-serine dehydrogenase (EC 1.1.1.276), encoded by WP_034528530.1 or WP_034528683.1.
- L-Serine + 5,6,7,8-Tetrahydrofolate ⇌ Glycine + H2O + 5,10-Methylenetetrahydrofolate in the cytosol. Glycine hydroxymethyltransferase, reversible (EC 2.1.2.1), encoded by WP_034529527.1.
- Acetyl-CoA + Glycine ⇌ L-2-Amino-3-oxobutanoate + CoA in the cytosol. Glycine C-acetyltransferase (EC 2.3.1.37), no gene assigned.
- ATP + (R)-Glycerate → D-Glycerate 2-phosphate + ADP + H+ in the cytosol. Glycerate kinase (EC 2.7.1.31), encoded by WP_034527078.1.
- 3-Phospho-D-glycerate + NAD+ → 3-Phosphohydroxypyruvate + H+ + NADH in the cytosol. Phosphoglycerate dehydrogenase (EC 1.1.1.95), encoded by WP_034525886.1 or WP_034528766.1.
- 3-Phosphohydroxypyruvate + L-Glutamate → 2-Oxoglutarate + O-Phospho-L-serine in the cytosol. Phosphoserine transaminase (EC 2.6.1.52), encoded by WP_034525885.1.

Genes: WP_034528530.1, WP_034529527.1, WP_034527078.1, WP_034528683.1, WP_034525886.1, WP_034528766.1, WP_034525885.1